# p53 signaling pathway - Gymnodraco acuticeps
KEGG pathway gacu04115
Organism: Gymnodraco acuticeps (Eukaryotes > Animals > Fishes > other Teleostei)
Derived from the reference map by orthology, which does not show that the pathway is active here.
Class: Cellular Processes > Cell growth and death

p53 activation is induced by a number of stress signals, including DNA damage, oxidative stress and activated oncogenes. The p53 protein is employed as a transcriptional activator of p53-regulated genes. This results in three major outputs; cell cycle arrest, cellular senescence or apoptosis. Other p53-regulated gene functions communicate with adjacent cells, repair the damaged DNA or set up positive and negative feedback loops that enhance or attenuate the functions of the p53 protein and integrate these stress responses with other signal transduction pathways.

Interactions and regulation (reference wiring, genes placed by orthology):
* Key: -> activation, -| inhibition, => induced expression, =| repressed expression, --- binding, -+- dissociation, ..> indirect effect, -/- lost interaction, ... state change.
* atm -> chek2; tp53 (phosphorylation)
* chek2 -> tp53 (phosphorylation)
* tp53 -> mdm2
* tp53 => cdkn1a/cdkn1d; rprml/rprma; gadd45gb.1 group (gadd45gb.1, gadd45aa, gadd45ga, gadd45ab, 117542926 [GADD45], 117550887 [GADD45]); gtse1; 117560755 [TNFRSF6]; pidd1; tnfrsfa/117538258 [TNFRSF10A_B]; zgc:153993/117548746 [BAX]; ei24; 117534223 [SHISA5]/117547537 [SHISA5]; perp; zmat3; siah1; igfbp3/117558466 [IGFBP3]; serpine1; adgrb1a/117542668 [ADGRB1]; cd82b/117557850 [KAI1]; thbs1b/117550137 [THBS1]; ddb2; rrm2b/117551829 [RRM2]; sesn1/sesn2/si:zfos-80g12.1; ptena/117548389 [PTEN]; tsc2; steap3; mdm2; cop1; rchy1; ccng1/ccng2/117552065 [CCNG2]; 117552977 [PPM1D]; tp73; siva1; znf385a/117551146 [ZNF385A]
* cdkn1a/cdkn1d -| the complex of cdk4/cdk21/cdk6 + ccnd1 group (ccnd1, ccnd2a, ccndx, ccnd3, 117532640 [CCND1], 117559178 [CCND2]); the complex of cdk2 + ccne1/117535208 [CCNE]/117536667 [CCNE]
* gadd45gb.1 group -| the complex of cdk1 + 117558798 [CCNB1] group (117558798 [CCNB1], 117558809 [CCNB1], 117533657 [CCNB2], 117557835 [CCNB2], 117557839 [CCNB2])
* tnfrsfa/117538258 [TNFRSF10A_B] ..> casp10 group (casp10, casp8, 117533360 [CASP8], 117546044 [CASP8], 117556611 [CASP8])
* casp10 group -> casp3a/117550380 [CASP3]
* siva1 -| bcl2l1/117543686 [BCL2L1]; bcl2b
* bcl2b -| zgc:153993/117548746 [BAX]
* bcl2l1/117543686 [BCL2L1] -| zgc:153993/117548746 [BAX]
* siah1 ..> 117544313 [CYC]/117551848 [CYC]/117563018 [CYC]
* 117544313 [CYC]/117551848 [CYC]/117563018 [CYC] -> 117541895 [CASP9]/117542043 [CASP9]
* 117541895 [CASP9]/117542043 [CASP9] -> casp3a/117550380 [CASP3]
* igfbp3/117558466 [IGFBP3] -| igf1/117547681 [IGF1]
* atr -> chek1; tp53 (phosphorylation)
* chek1 -> tp53 (phosphorylation)
* bida ..> 117544313 [CYC]/117551848 [CYC]/117563018 [CYC]
* apaf1 -> 117541895 [CASP9]/117542043 [CASP9]
* mdm4 -> mdm2
* mdm4 -| tp53
* ppp1r13l -| tp53

Genes:
* cdk1 (117532535): cyclin-dependent kinase 1 [K02087; EC 2.7.11.22, 2.7.11.23]
* 117532640: G1/S-specific cyclin-D1 [K04503]
* 117533360: caspase 8 [K04398; EC 3.4.22.61]
* 117533657: G2/mitotic-specific cyclin-B2 [K21770]
* ccng2 (117533745): cyclin-G2 [K10146]
* cdk4 (117534213): cyclin-dependent kinase 4 [K02089; EC 2.7.11.22]
* 117534223: protein shisa-5 [K10135]
* cdk2 (117534230): cyclin-dependent kinase 2 [K02206; EC 2.7.11.22]
* gtse1 (117534486): G2 and S phase-expressed protein 1 isoform X1 [K10129]
* steap3 (117534557): metalloreductase STEAP3 isoform X1 [K10142; EC 1.16.1.-]
* ccne1 (117534598): G1/S-specific cyclin-E1 isoform X1 [K06626]
* zgc:153993 (117534621): apoptosis regulator BAX [K02159]
* cop1 (117534845): E3 ubiquitin-protein ligase COP1 isoform X1 [K10143; EC 2.3.2.27]
* 117535208: G1/S-specific cyclin-E1 [K06626]
* chek1 (117535558): LOW QUALITY PROTEIN: serine/threonine-protein kinase Chk1 [K02216; EC 2.7.11.1]
* rrm2b (117536156): ribonucleoside-diphosphate reductase subunit M2 B [K10808; EC 1.17.4.1]
* 117536667: G1/S-specific cyclin-E1 [K06626]
* si:zfos-80g12.1 (117537642): sestrin-3 isoform X1 [K10141]
* 117538258: tumor necrosis factor receptor superfamily member 10A/B [K04722]
* pidd1 (117538854): p53-induced death domain-containing protein 1 [K10130]
* ddb2 (117538908): DNA damage-binding protein 2 isoform X1 [K10140]
* cd82b (117538927): CD82 molecule b [K06509]
* 117541895: caspase-9-like [K04399; EC 3.4.22.62]
* znf385a (117541976): zinc finger protein 385A isoform X1 [K26543]
* 117542043: caspase-9-like [K04399; EC 3.4.22.62]
* tp73 (117542076): tumor protein p73 isoform X1 [K10148]
* zmat3 (117542362): zinc finger matrin-type protein 3 isoform X1 [K10137]
* 117542668: adhesion G protein-coupled receptor B1-like [K04596]
* serpine1 (117542738): plasminogen activator inhibitor 1 [K03982]
* ccnd2a (117542821): G1/S-specific cyclin-D2a [K10151]
* gadd45gb.1 (117542925): growth arrest and DNA-damage-inducible, gamma b, tandem duplicate 1 [K04402]
* 117542926: growth arrest and DNA-damage-inducible protein [K04402]
* 117543686: bcl-2-like protein 1 [K04570]
* 117544313: cytochrome c [K08738]
* casp10 (117544401): caspase-8 isoform X1 [K04398; EC 3.4.22.61]
* gadd45aa (117545436): growth arrest and DNA-damage-inducible, alpha, a [K04402]
* 117546044: caspase 8 [K04398; EC 3.4.22.61]
* rchy1 (117546228): RING finger and CHY zinc finger domain-containing protein 1 [K10144; EC 2.3.2.27]
* mdm4 (117547526): protein Mdm4 isoform X1 [K10127]
* 117547537: protein shisa-5 [K10135]
* 117547681: insulin-like growth factor 1 [K05459]
* bcl2l1 (117547736): bcl-2-like protein 1 [K04570]
* 117548389: phosphatidylinositol 3,4,5-trisphosphate 3-phosphatase and dual-specificity protein phosphatase PTEN-like isoform X1 [K01110; EC 3.1.3.16, 3.1.3.48, 3.1.3.67]
* ccndx (117548459): cyclin Dx [K10151]
* cdk21 (117548532): cyclin-dependent kinase 6 [K02091; EC 2.7.11.22]
* 117548746: apoptosis regulator BAX-like [K02159]
* rprml (117548784): reprimo-like protein [K10128]
* thbs1b (117549253): thrombospondin-1 [K16857]
* 117550137: thrombospondin-1-like isoform X1 [K16857]
* siva1 (117550199): apoptosis regulatory protein Siva isoform X1 [K22744]
* 117550380: caspase 3 [K02187; EC 3.4.22.56]
* bida (117550799): BH3 interacting domain death agonist [K04726]
* 117550887: growth arrest and DNA-damage-inducible protein [K04402]
* cdkn1a (117551026): cyclin-dependent kinase inhibitor 1 isoform X1 [K06625]
* ccnd3 (117551118): G1/S-specific cyclin-D3 [K10152]
* 117551146: zinc finger protein 385A [K26543]
* atm (117551661): serine-protein kinase ATM isoform X1 [K04728; EC 2.7.11.1]
* 117551829: ribonucleoside-diphosphate reductase subunit M2 isoform X1 [K10808; EC 1.17.4.1]
* 117551848: cytochrome c [K08738]
* 117552065: cyclin G2 [K10146]
* igf1 (117552476): insulin-like growth factor I [K05459]
* tp53 (117552767): cellular tumor antigen p53 [K04451]
* adgrb1a (117552849): adhesion G protein-coupled receptor B1 isoform X1 [K04596]
* 117552977: protein phosphatase 1D-like isoform X1 [K10147; EC 3.1.3.16]
* ei24 (117553069): etoposide-induced protein 2.4 homolog [K10134]
* ppp1r13l (117555654): relA-associated inhibitor isoform X1 [K27356]
* sesn1 (117555958): LOW QUALITY PROTEIN: sestrin-1 [K10141]
* ccng1 (117555988): cyclin-G1 [K10145]
* casp3a (117556108): caspase-3a [K02187; EC 3.4.22.56]
* casp8 (117556610): caspase-8 isoform X1 [K04398; EC 3.4.22.61]
* 117556611: caspase 8 [K04398; EC 3.4.22.61]
* rprma (117556858): protein reprimo A [K10128]
* ccnd1 (117557335): G1/S-specific cyclin-D1 [K04503]
* mdm2 (117557577): E3 ubiquitin-protein ligase Mdm2 [K06643; EC 2.3.2.27]
* 117557835: G2/mitotic-specific cyclin-B2 [K21770]
* 117557839: G2/mitotic-specific cyclin-B2 [K21770]
* 117557850: CD82 antigen-like [K06509]
* cdkn1d (117558263): cyclin-dependent kinase inhibitor 1D [K06625]
* bcl2b (117558349): apoptosis regulator Bcl-2 [K02161]
* 117558466: insulin-like growth factor-binding protein 3 [K10138]
* gadd45ga (117558642): growth arrest and DNA-damage-inducible, gamma a [K04402]
* atr (117558768): LOW QUALITY PROTEIN: serine/threonine-protein kinase ATR [K06640; EC 2.7.11.1]
* 117558798: G2/mitotic-specific cyclin-B1 [K05868]
* 117558809: G2/mitotic-specific cyclin-B1 [K05868]
* gadd45ab (117558996): growth arrest and DNA-damage-inducible, alpha, b [K04402]
* apaf1 (117559145): apoptotic protease-activating factor 1 [K02084]
* 117559178: G1/S-specific cyclin-D2 [K10151]
* siah1 (117559471): E3 ubiquitin-protein ligase Siah1 isoform X1 [K04506; EC 2.3.2.27]
* igfbp3 (117560551): insulin-like growth factor-binding protein 3 [K10138]
* gorab (117560624): LOW QUALITY PROTEIN: RAB6-interacting golgin [K19748]
* 117560755: tumor necrosis factor receptor superfamily member 6 [K04390]
* ptena (117560847): phosphatase and tensin homolog A isoform X1 [K01110; EC 3.1.3.16, 3.1.3.48, 3.1.3.67]
* perp (117560867): p53 apoptosis effector related to PMP-22 [K10136]
* tsc2 (117561619): LOW QUALITY PROTEIN: tuberin [K07207]
* tnfrsfa (117562217): tumor necrosis factor receptor superfamily, member a [K04722]
* chek2 (117562423): serine/threonine-protein kinase Chk2 [K06641; EC 2.7.11.1]
* cdk6 (117562828): LOW QUALITY PROTEIN: cyclin-dependent kinase 6 [K02091; EC 2.7.11.22]
* sesn2 (117562927): sestrin-2 isoform X1 [K20394]
* 117563018: cytochrome c [K08738]

Related pathways:
* Cell cycle; Apoptosis; Cellular senescence
